# External stimuli response > toxic compounds > arsenic > glutathione-mediated detoxification > phytochelatin synthase (PCS)

Organism: Calamus simplicifolius
Source: MapMan bin assignment (PLAZA 5.0)

Genes assigned to this bin (2):
- CALSI_Maker00012611
- CALSI_Maker00046338

Identifier: 26.7.2.3.1
Parent bin: External stimuli response > toxic compounds > arsenic > glutathione-mediated detoxification
